UDP-N-acetyl-alpha-D-glucosamine biosynthesis in Desmospora activa DSM 45169

Class: Nucleotide-sugar biosynthesis. Proteins placed by automatic annotation (unreviewed entries).

Sub-pathway: UDP-N-acetyl-alpha-D-glucosamine from N-acetyl-alpha-D-glucosamine 1-phosphate
Step 1 of 1: UDP-N-acetylglucosamine diphosphorylase (EC 2.7.7.23); glucosamine-1-phosphate N-acetyltransferase (EC 2.3.1.157). Genes: glmU (C8J48_3477, A0A2T4Z232)
  N-acetyl-alpha-D-glucosamine 1-phosphate + UTP + H(+) = UDP-N-acetyl-alpha-D-glucosamine + diphosphate [RHEA:13509]
  alpha-D-glucosamine 1-phosphate + acetyl-CoA = N-acetyl-alpha-D-glucosamine 1-phosphate + CoA + H(+) [RHEA:13725]
